A KEGG organism pathway
Organism: Methylosinus sp. C49 (Prokaryotes > Bacteria > Alphaproteobacteria > Methylosinus)
Derived from the reference map by orthology, which does not show that the pathway is active here.

Reaction sequence 1 (genes listed for only part of it):
Step 1: Pyruvate => (R)-2-Methylmalate. Reaction R07399. No gene is listed for this step.
Step 2: (R)-2-Methylmalate <=> 2-Methylmaleate. (R)-2-Methylmalate <=> 2-Methylmaleate + H2O (R03896, EC 4.2.1.35). Catalysed by 3-isopropylmalate/(R)-2-methylmalate dehydratase large subunit: leuC2 (MSC49_17510); 3-isopropylmalate/(R)-2-methylmalate dehydratase small subunit: leuD (MSC49_05950).
Step 3: 2-Methylmaleate <=> D-erythro-3-Methylmalate. 2-Methylmaleate + H2O <=> D-erythro-3-Methylmalate (R03898, EC 4.2.1.35). Catalysed by 3-isopropylmalate/(R)-2-methylmalate dehydratase large subunit: leuC2; 3-isopropylmalate/(R)-2-methylmalate dehydratase small subunit: leuD.
Step 4: D-erythro-3-Methylmalate <=> 2-Oxobutanoate. 2-Oxobutanoate + CO2 + NADH + H+ <=> D-erythro-3-Methylmalate + NAD+ (R00994, EC 1.1.1.85). Catalysed by 3-isopropylmalate dehydrogenase: leuB2 (MSC49_08440).

Further reactions:
- Pyruvate => (S)-2-Acetolactate. (S)-2-Acetolactate + CO2 <=> 2 Pyruvate (R00226, EC 2.2.1.6). Catalysed by acetolactate synthase I/II/III large subunit: MSC49_10610; acetolactate synthase I/III small subunit: ilvH (MSC49_10620).
- Propanoyl-CoA + Glyoxylate <=> L-erythro-3-Methylmalyl-CoA (R00934, EC 4.1.3.24). Catalysed by malyl-CoA/(S)-citramalyl-CoA lyase: MSC49_04610, mclA (MSC49_35030).
- L-erythro-3-Methylmalyl-CoA <=> 2-Methylfumaryl-CoA. L-erythro-3-Methylmalyl-CoA <=> 2-Methylfumaryl-CoA + H2O (R05076, EC 4.2.1.148). Catalysed by 2-methylfumaryl-CoA hydratase: MSC49_27390.
- Itaconate <=> Itaconyl-CoA. ATP + Itaconate + CoA <=> ADP + Orthophosphate + Itaconyl-CoA (R02404, EC 6.2.1.5). Catalysed by succinyl-CoA synthetase alpha subunit: sucD (MSC49_15150); succinyl-CoA synthetase beta subunit: sucC_2 (MSC49_14320).
- (3S)-Citramalyl-CoA <=> Pyruvate. (3S)-Citramalyl-CoA <=> Acetyl-CoA + Pyruvate (R00237, EC 4.1.3.25). Catalysed by malyl-CoA/(S)-citramalyl-CoA lyase: MSC49_04610, mclA.

This pathway is C5-Branched dibasic acid metabolism - Methylosinus sp. C49.
KEGG pathway mecq00660
Class: Metabolism > Carbohydrate metabolism
